# Phenazine biosynthesis - Pelagerythrobacter marinus
KEGG pathway pmas00405
Organism: Pelagerythrobacter marinus (Prokaryotes > Bacteria > Alphaproteobacteria > Pelagerythrobacter)
Projected from a reference pathway through KEGG orthologs, so not all of it need apply to this organism.
Only part of this genome's gene assignments is listed here.
Class: Metabolism > Biosynthesis of other secondary metabolites

Reactions
- Chorismate => Anthranilate. Chorismate + L-Glutamine <=> Anthranilate + Pyruvate + L-Glutamate (R00986, EC 4.1.3.27). Catalysed by anthranilate synthase component I: NCF86_03195; anthranilate synthase component II: NCF86_03180.
